A KEGG organism pathway
Organism: Primulina tabacum (Eukaryotes > Plants > Eudicots > African violet family)
Projected from a reference pathway through KEGG orthologs, so not all of it need apply to this organism.
Only part of this genome's gene assignments is listed here.

Reaction sequence 1 (genes listed for only part of it):
(1) Propanoyl-CoA <=> Propenoyl-CoA. Reaction R04432 or R12356.
(2) Propenoyl-CoA <=> 3-Hydroxypropionyl-CoA. 3-Hydroxypropionyl-CoA <=> Propenoyl-CoA + H2O (R03045, EC 4.2.1.17). Catalysed by enoyl-CoA hydratase: 142551097.
(3) 3-Hydroxypropionyl-CoA <=> 3-Hydroxypropanoate. 3-Hydroxypropanoate + CoA <=> 3-Hydroxypropionyl-CoA + H2O (R03158, EC 3.1.2.4). Catalysed by 3-hydroxyisobutyryl-CoA hydrolase: 142536606, 142553118.
(4) 3-Hydroxypropanoate <=> 3-Oxopropanoate. 3-Hydroxypropanoate + NAD+ <=> 3-Oxopropanoate + NADH + H+ (R01608, EC 1.1.1.59). Catalysed by 3-hydroxyisobutyrate/3-hydroxypropionate dehydrogenase: 142522808.
(5) 3-Oxopropanoate => Acetyl-CoA. 3-Oxopropanoate + CoA + NAD+ <=> Acetyl-CoA + CO2 + NADH + H+ (R00705, EC 1.2.1.18, 1.2.1.27). Catalysed by malonate-semialdehyde dehydrogenase (acetylating) / methylmalonate-semialdehyde dehydrogenase: 142530909. Alternatively: 3-Oxopropanoate + CoA + NADP+ <=> Acetyl-CoA + CO2 + NADPH + H+ (R00706, EC 1.2.1.18). Catalysed by malonate-semialdehyde dehydrogenase (acetylating) / methylmalonate-semialdehyde dehydrogenase: 142530909.

Further reactions:
  beta-Alanine => Pantothenate. ATP + (R)-Pantoate + beta-Alanine <=> AMP + Diphosphate + Pantothenate (R02473, EC 6.3.2.1). Catalysed by pantoate--beta-alanine ligase: 142555249.
  Malonyl-CoA => Acetyl-CoA. Malonyl-CoA <=> Acetyl-CoA + CO2 (R00233, EC 4.1.1.9). Catalysed by malonyl-CoA decarboxylase: 142522204.
  5,6-Dihydrouracil <=> 3-Ureidopropionate. 5,6-Dihydrouracil + H2O <=> 3-Ureidopropionate (R02269, EC 3.5.2.2). Catalysed by dihydropyrimidinase: 142528207.
  3-Ureidopropionate <=> beta-Alanine. 3-Ureidopropionate + H2O <=> beta-Alanine + CO2 + Ammonia (R00905, EC 3.5.1.6). Catalysed by beta-ureidopropionase: 142505823.
  3-Aminopropanal => beta-Alanine. 3-Aminopropanal + NAD+ + H2O <=> beta-Alanine + NADH + H+ (R00904, EC 1.2.1.3). Catalysed by aldehyde dehydrogenase (NAD+): 142521909; aldehyde dehydrogenase family 7 member A1: 142531020.
  4-Aminobutyraldehyde => 4-Aminobutanoate. 4-Aminobutyraldehyde + NAD+ + H2O <=> 4-Aminobutanoate + NADH + H+ (R02549, EC 1.2.1.3). Catalysed by aldehyde dehydrogenase (NAD+): 142521909; aldehyde dehydrogenase family 7 member A1: 142531020.
  1,3-Diaminopropane => 3-Aminopropanal. 1,3-Diaminopropane + Oxygen + H2O <=> 3-Aminopropanal + Ammonia + Hydrogen peroxide (R03139, EC 1.4.3.21). Catalysed by primary-amine oxidase: 142526283, 142526818.

Name of this pathway: beta-Alanine metabolism - Primulina tabacum
KEGG pathway ptab00410
Class: Metabolism > Metabolism of other amino acids

Modules complete in this genome:
  Pyrimidine degradation, uracil => beta-alanine, thymine => 3-aminoisobutanoate (M00046)
